Pathway: Pathways of neurodegeneration - multiple diseases - Mastomys coucha (southern multimammate mouse) (part 1 of 2)
KEGG pathway mcoc05022
Organism: Mastomys coucha (southern multimammate mouse) (Eukaryotes > Animals > Mammals > Rodents)
Genes are placed on KEGG's reference pathway by orthology. The organism may not use every step.
Class: Human Diseases > Neurodegenerative disease

Interactions and regulation (reference wiring, genes placed by orthology)
Protein binds Uba52 group (Uba52, Rps27a, Ubb, 116074216 [RP-L40e], 116080143 [UBB_C], 116082443 [UBB_C], 116087665 [UBB_C]).
Prnp inhibits the complex of Psma6 group (Psma6, Psma2, Psma4, Psma8, Psma7, Psma5, Psma1, Psma3, Psmb6, Psmb7, Psmb3, Psmb2, Psmb5, Psmb1, Psmb4) + Psmc2 group (Psmc2, Psmc1, Psmc4, Psmc6, Psmc3, Psmc5, Psmd2, Psmd1, Psmd3, Psmd9, Psmd12, Psmd11, Psmd6, Psmd7, Psmd13, Psmd4, Psmd14, Psmd8, Adrm1, Sem1).
Sod1 inhibits the complex of Psma6 group + Psmc2 group.
Snca inhibits the complex of Psma6 group + Psmc2 group.
Amyloid beta protein 40/Amyloid beta protein 42 inhibits the complex of Psma6 group + Psmc2 group.
Htt inhibits the complex of Psma6 group + Psmc2 group.
Tardbp indirectly activates Psma6 group.
Amyloid beta protein 40/Amyloid beta protein 42 activates Chrm1/Chrm3/Chrm5 and Grin1 group (Grin1, Grin2a, Grin2b, Grin2c, Grin2d).
Amyloid beta protein 40/Amyloid beta protein 42 indirectly activates Grm5.
Chrm1/Chrm3/Chrm5 activates 116103624 [GNAQ].
116103624 [GNAQ] activates Plcb2 group (Plcb2, Plcb1, Plcb4, Plcb3, Plcg1).
Plcb2 group activates Diacylglycerol and D-myo-Inositol 1,4,5-trisphosphate.
Diacylglycerol activates Prkca/Prkcb/Prkcg.
Prkca/Prkcb/Prkcg inhibits Trpc3.
D-myo-Inositol 1,4,5-trisphosphate activates Itpr1/Itpr2/Itpr3.
Grm5 activates 116103624 [GNAQ].
Acetylcholine activates Chrm1/Chrm3/Chrm5.
Sptbn2 inhibits Grm1 by phosphorylation.
Grm1 activates 116103624 [GNAQ].
Ube2l3/Ube2l6/116087411 [UBE2L3] binds Uba52 group.
Prnp indirectly activates Grin1 group.
Psen1/Psen2 activates Itpr1/Itpr2/Itpr3 and Ryr1/Ryr2/Ryr3.
Vapb inhibits Atf6.
Atf6 induces expression of Ddit3, Hspa5 and Xbp1.
Uba1/Uba7 binds Uba52 group.
L-Glutamate activates Grm5, Grin1 group and Gria1 group (Gria1, Gria2, Gria3, Gria4).
Pdyn activates Grin1 group.
Htt has lost its interaction with Dlg4.
Dlg4 activates Grin1 group.
Prkn activates Plcb2 group.
Htt activates Itpr1/Itpr2/Itpr3.
Atxn2/Atxn2l/Atxn3 activates Itpr1/Itpr2/Itpr3.
Calcium cation activates Calml4 group (Calml4, Calm1, Calm2, Calm3, 116069997 [CALM], 116081777 [CALM], 116082411 [CALM], 116102663 [CALM]).
Calml4 group activates Ppp3cc group (Ppp3cc, Ppp3cb, Ppp3ca, Ppp3r1, Ppp3r2).
Ppp3cc group activates Bad by dephosphorylation.
Bad indirectly activates 116090342 [CYC]/116098897 [CYC].
116090342 [CYC]/116098897 [CYC] activates Casp9.
Casp9 activates Casp3.
Sod1 inhibits Hspa5.
Hspa5 inhibits Atf6, Ern1 and Eif2ak3.
Ern1 activates Xbp1 and Traf2.
Traf2 activates Map3k5 and 116073421 [CASP12].
Map3k5 activates Map2k7.
Map2k7 activates Mapk10/Mapk9/Mapk8 by phosphorylation.
Xbp1 induces expression of Ddit3.
Eif2ak3 activates Eif2s1.
Eif2s1 activates Atf4.
Atf4 induces expression of Ddit3.
Snca inhibits Hspa5.
Amyloid beta protein 40/Amyloid beta protein 42 activates Cacna1b group (Cacna1b, Cacna1c, Cacna1d, Cacna1f, Cacna1s), Chrna7 and Fas.
Fas activates Fadd.
Fadd activates Casp8.
Casp8 activates Bid.
Bid activates Bax and Bak1.
Prnp inhibits Cacna1b group.
Htt inhibits Stx1a.
Stx1a inhibits Cacna1b group.
Prnp inhibits Hspa5.
Htt activates Map3k10.
Map3k10 activates Map2k7 by phosphorylation.
Rotenone inhibits ND1 group (ND1, ND2, ND3, ND4, ND4L, ND5, ND6, Ndufv1, Ndufv2, Ndufv3, Ndufa1, Ndufa2, Ndufa3, Coxfa4l2, Coxfa4, Ndufa5, Ndufa6, Ndufa7, Ndufa8, Ndufa9, Ndufa10, Ndufab1, Ndufa11, Ndufa12, Ndufa13, Ndufb1, Ndufb2, Ndufb3, Ndufb4, Ndufb5, Ndufb6, Ndufb7, Ndufb8, Ndufb9, Ndufb10, Ndufb11, Ndufs1, Ndufs2, Ndufs3, Ndufs4, Ndufs5, Ndufs6, Ndufs7, Ndufs8, Ndufc2, 116080991 [NDUFA5]).
Faslg activates Fas.
1-Methyl-4-phenylpyridinium inhibits ND1 group.
Pink1 inhibits ND1 group.
Snca inhibits ND1 group.
Tardbp inhibits ND1 group.
Lrrk2 indirectly activates 116090342 [CYC]/116098897 [CYC].
Htt has lost its interaction with the complex of Hip1 + Ift57 + Casp8.
The complex of Hip1 + Ift57 + Casp8 activates Casp3.
116073421 [CASP12] activates Casp3.
Maneb inhibits CYTB group (CYTB, 116082198 [UQCRFS1], 116074595 [CYC1], 116073065 [QCR1], 116102887 [QCR2], 116096453 [QCR6], 116082347 [QCR7], 116077290 [QCR8], 116069534 [QCR9], 116075740 [QCR10]).
Sod1 inhibits Vdac1/116099029 [VDAC1] and Tomm40/Tomm40l.
Sod1 indirectly activates Superoxide/Hydrogen peroxide.
Amyloid beta protein 40/Amyloid beta protein 42 inhibits COX3 group (COX3, COX1, COX2, Cox7a2l, 116070294 [COX4], 116092456 [COX4], 116071976 [COX5A], 116088312 [COX5B], 116068251 [COX6A], 116100918 [COX6A], 116101559 [COX6B], 116101988 [COX6B], 116082439 [COX6C], 116073347 [COX7A], 116100436 [COX7A], 116071167 [COX7B], 116087988 [COX7B], 116083615 [COX7C], 116080263 [COX8], 116100960 [COX8], 116103484 [COX8]).
Htt inhibits Sdha group (Sdha, Sdhb, Sdhc, Sdhd) and CYTB group.
Bcl2 inhibits Vdac1/116099029 [VDAC1].
Htra2 inhibits 116090342 [CYC]/116098897 [CYC].
Trap1 inhibits 116090342 [CYC]/116098897 [CYC].
Apaf1 activates Casp9.
Pink1 has lost its interaction with Prkn.
Prkn has lost its interaction with Mfn1/Mfn2.
Amyloid beta protein 40/Amyloid beta protein 42 activates Ppid.
Amyloid beta protein 40/Amyloid beta protein 42 inhibits Hsd17b10.
Hsd17b10 activates Vdac1 group (Vdac1, Slc25a4, Slc25a5, Slc25a31, Ppif, Vdac2, Vdac3, 116099029 [VDAC1], 116068035 [SLC25A4S], 116068749 [SLC25A4S]).
Vdac1 group indirectly activates 116090342 [CYC]/116098897 [CYC].
Ppid activates Vdac1 group.
Park7 has lost its interaction with Bcl2l1.
Bcl2l1 has lost its interaction with Bax.
Bax indirectly activates 116090342 [CYC]/116098897 [CYC].
Prkn has lost its interaction with Bax.
Tnf activates Tnfrsf1a/Tnfrsf1b.
Tnfrsf1a/Tnfrsf1b activates Daxx.
Daxx activates Map3k5.
Map3k5 activates Map2k3 and Map2k6 by phosphorylation.
Map2k3 activates Mapk13 group (Mapk13, Mapk14, Mapk11, Mapk12) by phosphorylation.
Map2k6 activates Mapk13 group by phosphorylation.
Optn has lost its interaction with Map1lc3b/Map1lc3a.
Nefl inhibits Kif5a group (Kif5a, Kif5b, Kif5c, Klc4, Klc1, Klc3, Klc2).
The complex of Tbk1 + Tank activates Smcr8 by phosphorylation.
The complex of Tbk1 + Tank has lost its interaction with Sqstm1.
Sqstm1 has lost its interaction with Map1lc3b/Map1lc3a.
Rab1a has lost its interaction with C9orf72.
C9orf72 has lost its interaction with the complex of Ulk1/Ulk2 + Atg13 + Atg101.
The complex of Ulk1/Ulk2 + Atg13 + Atg101 activates the complex of Becn2/Becn1 + Pik3r4 by phosphorylation.
Ambra1 activates Becn2/Becn1 by phosphorylation.
Htt inhibits Becn2/Becn1.
Atxn3 has lost its interaction with Becn2/Becn1.
Als2 has lost its interaction with Rab5a.
Als2 binds Rac1.
Psen1 activates Gsk3b.
Gsk3b inhibits Kif5a group by phosphorylation.
Nefm inhibits Kif5a group.
Nefh inhibits Kif5a group.
Mtor inhibits Ulk1/Ulk2.
Atg101 activates Rb1cc1 by phosphorylation.
The complex of Becn2/Becn1 + Pik3r4 + Nrbf2 + Pik3c3 + Atg14 activates 1-Phosphatidyl-1D-myo-inositol 3-phosphate.
1-Phosphatidyl-1D-myo-inositol 3-phosphate activates Wipi2/Wipi1 and Zfyve1.
Atg2b/Atg2a binds Wipi2/Wipi1.
Calcium cation activates Ppp3cc group and Capn1/Capn2.
Capn1/Capn2 activates Cdk5r1.
Ppp3cc group activates Gsk3b.
Gsk3b activates Mapt by phosphorylation.
Mapt inhibits Tubal3 group (Tubal3, Tuba8, 116088942 [TUBA], 116098456 [TUBA], 116099610 [TUBA], 116099794 [TUBA]) and Tubb3 group (Tubb3, Tubb4a, Tubb, Tubb6, Tubb4b, Tubb1, 116075389 [TUBB]).
Calml4 group activates Camk2b group (Camk2b, Camk2g, Camk2a, Camk2d).
Camk2b group activates Mapt by phosphorylation.
Cdk5r1 activates Mapt by phosphorylation.
Prnp activates Gsk3b and Csnk2a2/Csnk2a1/Csnk2b.
Csnk2a2/Csnk2a1/Csnk2b inhibits Kif5a group by phosphorylation.
Htt activates Mapk10/Mapk9/Mapk8.
Mapk10/Mapk9/Mapk8 inhibits Kif5a group by phosphorylation.
Fzd7 group (Fzd7, Fzd1, Fzd2, Fzd3, Fzd4, Fzd8, Fzd5, Fzd6, Fzd10, Fzd9) activates Dvl2/Dvl3/Dvl1.
Dvl2/Dvl3/Dvl1 inhibits Gsk3b.
Gsk3b inhibits Ctnnb1 by phosphorylation.
Cdk5 activates Mapt by phosphorylation.
Sod1 inhibits Dnah14 group (Dnah14, Dnah10, Dnah8, Dnah2, Dnah9, Dnah17, Dnah11, Dnah5, Dnah1, Dnah12, Dnah7, Dnah6, Dnah3, Dnali1, Dnai1, Dnai2, Dnal1, Dnal4).
Amyloid beta protein 40/Amyloid beta protein 42 activates Ager.
Amyloid beta protein 40/Amyloid beta protein 42 indirectly activates Dkk4/Dkk2/Dkk1.
Dkk4/Dkk2/Dkk1 inhibits Wnt1 group (Wnt1, Wnt2b, Wnt2, Wnt3, Wnt3a, Wnt4, Wnt5a, Wnt5b, Wnt6, Wnt7b, Wnt7a, Wnt8a, Wnt8b, Wnt9a, Wnt10b, Wnt10a, Wnt11, Wnt16).
Wnt1 group activates the complex of Lrp6/Lrp5 + Fzd7 group.
Ager activates Kras/Nras and Nox1/Cybb/Nox4.
Nox1/Cybb/Nox4 activates Superoxide.
Superoxide activates Rela/Nfkb1.
Rela/Nfkb1 induces expression of Nos2, Ptgs2, Tnf, Il6, Il1a/Il1b and Csf1.
Kras/Nras activates Araf/Braf/Raf1.
Araf/Braf/Raf1 activates Map2k1/Map2k2 by phosphorylation.
Map2k1/Map2k2 activates Mapk6/Mapk1/Mapk3 by phosphorylation.
[Protein]-N(epsilon)-(carboxymethyl)lysine/[Protein]-N(epsilon)-(carboxyethyl)lysine/[Protein]-pyrraline activates Ager.

Genes
Wnt2b (116093560): protein Wnt-2b isoform X1 [K00182]
Wnt2 (116098605): protein Wnt-2 [K00182]
Sdha (116083193): succinate dehydrogenase [ubiquinone] flavoprotein subunit, mitochondrial [K00234; EC 1.3.5.1]
Sdhb (116096943): succinate dehydrogenase [ubiquinone] iron-sulfur subunit, mitochondrial [K00235; EC 1.3.5.1]
Sdhc (116103322): succinate dehydrogenase cytochrome b560 subunit, mitochondrial [K00236]
Sdhd (116073180): succinate dehydrogenase [ubiquinone] cytochrome b small subunit, mitochondrial [K00237]
Wnt3 (116077475): proto-oncogene Wnt-3 [K00312]
Wnt3a (116078862): protein Wnt-3a [K00312]
Wnt4 (116096876): protein Wnt-4 [K00408]
116082198: cytochrome b-c1 complex subunit Rieske, mitochondrial [K00411; EC 7.1.1.8]
CYTB (34683018): cytochrome b [K00412]
116074595: ubiquinol-cytochrome c reductase cytochrome c1 subunit [K00413]
116073065: ubiquinol-cytochrome c reductase core subunit 1 [K00414]
116102887: ubiquinol-cytochrome c reductase core subunit 2 [K00415]
116096453: ubiquinol-cytochrome c reductase subunit 6 [K00416]
116082347: ubiquinol-cytochrome c reductase subunit 7 [K00417]
116077290: ubiquinol-cytochrome c reductase subunit 8 [K00418]
116069534: ubiquinol-cytochrome c reductase subunit 9 [K00419]
116075740: ubiquinol-cytochrome c reductase subunit 10 [K00420]
Gpx1 (116073980): glutathione peroxidase 1 [K00432; EC 1.11.1.9]
Gpx3 (116076935): glutathione peroxidase 3 [K00432; EC 1.11.1.9]
Gpx2 (116080963): glutathione peroxidase 2 [K00432; EC 1.11.1.9]
Gpx5 (116082164): epididymal secretory glutathione peroxidase isoform X1 [K00432; EC 1.11.1.9]
Gpx6 (116082166): glutathione peroxidase 6 [K00432; EC 1.11.1.9]
Gpx8 (116083259): probable glutathione peroxidase 8 isoform X1 [K00432; EC 1.11.1.9]
Gpx7 (116096375): glutathione peroxidase 7 [K00432; EC 1.11.1.9]
Wnt5a (116084455): protein Wnt-5a isoform X1 [K00444]
Wnt5b (116099495): protein Wnt-5b [K00444]
Wnt6 (116088584): protein Wnt-6 [K00445]
Wnt7b (116077324): protein Wnt-7b isoform X1 [K00572]
Wnt7a (116099270): protein Wnt-7a [K00572]
Wnt8a (116087814): protein Wnt-8a [K00714]
Wnt8b (116103897): protein Wnt-8b [K00714]
Pik3c3 (116086936): phosphatidylinositol 3-kinase catalytic subunit type 3 [K00914; EC 2.7.1.137]
Wnt9a (116078860): protein Wnt-9a isoform X1 [K01064]
Plcg1 (116091317): 1-phosphatidylinositol 4,5-bisphosphate phosphodiesterase gamma-1 isoform X1 [K01116; EC 3.1.4.11]
Wnt10b (116079174): protein Wnt-10b [K01357]
Wnt10a (116088586): protein Wnt-10a isoform X1 [K01357]
Capn1 (116103425): calpain-1 catalytic subunit [K01367; EC 3.4.22.52]
Wnt11 (116102613): protein Wnt-11 isoform X1 [K01384]
Wnt16 (116098622): protein Wnt-16 [K01558]
Apaf1 (116075741): apoptotic protease-activating factor 1 [K02084]
Apc2 (116075850): adenomatous polyposis coli protein 2 isoform X1 [K02085]
Apc (116086966): adenomatous polyposis coli protein isoform X1 [K02085]
Cdk5 (116097551): cyclin-dependent-like kinase 5 [K02090; EC 2.7.11.22]
Ctnnb1 (116073724): catenin beta-1 [K02105]
ATP8 (34683004): ATP synthase F0 subunit 8 [K02125]
ATP6 (34683005): ATP synthase F0 subunit 6 [K02126]
Atp5pb (116093578): ATP synthase F(0) complex subunit B1, mitochondrial [K02127]
Atp5mc1 (116077055): ATP synthase F(0) complex subunit C1, mitochondrial [K02128]
Atp5mc2 (116080645): ATP synthase F(0) complex subunit C2, mitochondrial isoform X1 [K02128]
Atp5mc3 (116090323): ATP synthase F(0) complex subunit C3, mitochondrial [K02128]
Atp5f1a (116087380): ATP synthase subunit alpha, mitochondrial [K02132]
Atp5f1b (116076143): ATP synthase subunit beta, mitochondrial [K02133; EC 7.1.2.2]
Atp5f1d (116076583): ATP synthase subunit delta, mitochondrial isoform X1 [K02134]
Atp5f1e (116091503): ATP synthase subunit epsilon, mitochondrial [K02135]
116082579: F-type H+-transporting ATPase subunit gamma [K02136]
116098989: F-type H+-transporting ATPase subunit gamma [K02136]
Atp5po (116086146): ATP synthase subunit O, mitochondrial [K02137]
Atp5pd (116077859): ATP synthase subunit d, mitochondrial [K02138]
Axin1 (116076684): axin-1 isoform X1 [K02157]
Bad (116103467): bcl2-associated agonist of cell death isoform X1 [K02158]
Bax (116102201): apoptosis regulator BAX isoform X1 [K02159]
Bcl2 (116097315): apoptosis regulator Bcl-2 [K02161]
Dkk4 (116071230): dickkopf-related protein 4 [K02165]
Dkk2 (116093800): dickkopf-related protein 2 isoform X1 [K02165]
Dkk1 (116101145): dickkopf-related protein 1 [K02165]
116069997: calmodulin-like [K02183]
Calml4 (116073523): calmodulin-like protein 4 isoform X1 [K02183]
Calm1 (116079808): calmodulin-1 [K02183]
Calm2 (116079993): calmodulin-2 [K02183]
116081777: calmodulin-like protein 3 [K02183]
116082411: calmodulin-4 [K02183]
Calm3 (116101711): calmodulin-3 [K02183]
116102663: calmodulin-like [K02183]
Casp3 (116069240): caspase-3 [K02187; EC 3.4.22.56]
Fzd2 (116078405): frizzled-2 isoform X1 [K02235]
COX1 (34682999): cytochrome c oxidase subunit I [K02256; EC 7.1.1.9]
COX2 (34683002): cytochrome c oxidase subunit II [K02261]
COX3 (34683006): cytochrome c oxidase subunit III [K02262]
116070294: cytochrome c oxidase subunit 4 [K02263]
116092456: cytochrome c oxidase subunit 4 [K02263]
116071976: cytochrome c oxidase subunit 5a [K02264]
116088312: cytochrome c oxidase subunit 5b [K02265]
116068251: cytochrome c oxidase subunit 6a [K02266]
116100918: cytochrome c oxidase subunit 6a [K02266]
116101559: cytochrome c oxidase subunit 6b [K02267]
116101988: cytochrome c oxidase subunit 6b [K02267]
116082439: cytochrome c oxidase subunit 6c [K02268]
116073347: cytochrome c oxidase subunit 7a [K02270]
Cox7a2l (116080462): cytochrome c oxidase subunit 7a [K02270]
116100436: cytochrome c oxidase subunit 7a [K02270]
116071167: cytochrome c oxidase subunit 7b [K02271]
116087988: cytochrome c oxidase subunit 7b [K02271]
116083615: cytochrome c oxidase subunit 7c [K02272]
116080263: cytochrome c oxidase subunit 8 [K02273]
116100960: cytochrome c oxidase subunit 8 [K02273]
116103484: cytochrome c oxidase subunit 8 [K02273]
Daxx (116075120): death domain-associated protein 6 [K02308]
Fzd3 (116085420): frizzled-3 isoform X1 [K02329]
Dvl2 (116079062): segment polarity protein dishevelled homolog DVL-2 isoform X1 [K02353]
Dvl3 (116085718): segment polarity protein dishevelled homolog DVL-3 isoform X1 [K02353]
Dvl1 (116097159): segment polarity protein dishevelled homolog DVL-1 isoform X1 [K02353]
Fzd4 (116102539): frizzled-4 [K02354]
Fadd (116103283): FAS-associated death domain protein [K02373]
Fzd8 (116086824): frizzled-8 [K02375]
Fzd5 (116088518): frizzled-5 [K02375]
Fzd6 (116081996): frizzled-6 [K02376]
Fzd7 (116088479): frizzled-7 [K02432]
Fzd1 (116097454): frizzled-1 [K02432]
Nfkb1 (116093825): nuclear factor NF-kappa-B p105 subunit isoform X1 [K02580]
Prkca (116076783): protein kinase C alpha type isoform X1 [K02677; EC 2.7.11.13]
Psma1 (116102829): proteasome subunit alpha type-1 [K02725; EC 3.4.25.1]
Psma2 (116081974): proteasome subunit alpha type-2 [K02726; EC 3.4.25.1]
Psma3 (116080165): proteasome subunit alpha type-3 isoform X1 [K02727; EC 3.4.25.1]
Psma4 (116073836): proteasome subunit alpha type-4 [K02728; EC 3.4.25.1]
Psma5 (116093624): proteasome subunit alpha type-5 [K02729; EC 3.4.25.1]
Psma6 (116080102): proteasome subunit alpha type-6 isoform X1 [K02730; EC 3.4.25.1]
Psma8 (116086864): proteasome subunit alpha-type 8 [K02731; EC 3.4.25.1]
Psma7 (116091522): proteasome subunit alpha type-7 [K02731; EC 3.4.25.1]
Psmb1 (116079278): proteasome subunit beta type-1 [K02732; EC 3.4.25.1]
Psmb2 (116096647): proteasome subunit beta type-2 [K02734; EC 3.4.25.1]
Psmb3 (116078462): proteasome subunit beta type-3 [K02735; EC 3.4.25.1]
Psmb4 (116093378): proteasome subunit beta type-4 [K02736; EC 3.4.25.1]
Psmb5 (116084899): proteasome subunit beta type-5 [K02737; EC 3.4.25.1]
Psmb6 (116077049): proteasome subunit beta type-6 [K02738; EC 3.4.25.1]
Psmb7 (116090105): proteasome subunit beta type-7 [K02739; EC 3.4.25.1]
Fzd10 (116068468): frizzled-10 [K02842]
Fzd9 (116070947): frizzled-9 [K02842]
Uba52 (116069469): ubiquitin-60S ribosomal protein L40 [K02927]
116074216: ubiquitin-like [K02927]
Rps27a (116069335): ubiquitin-40S ribosomal protein S27a [K02977]
Psmd2 (116085728): 26S proteasome non-ATPase regulatory subunit 2 [K03028]
Psmd4 (116093388): 26S proteasome non-ATPase regulatory subunit 4 isoform X1 [K03029]
Psmd14 (116090221): 26S proteasome non-ATPase regulatory subunit 14 [K03030]
Psmd8 (116100325): 26S proteasome non-ATPase regulatory subunit 8 [K03031]
Psmd1 (116088686): 26S proteasome non-ATPase regulatory subunit 1 [K03032]
Psmd3 (116077881): 26S proteasome non-ATPase regulatory subunit 3 [K03033]
Psmd12 (116077868): 26S proteasome non-ATPase regulatory subunit 12 [K03035]
Psmd11 (116077281): 26S proteasome non-ATPase regulatory subunit 11 [K03036]
Psmd6 (116084513): 26S proteasome non-ATPase regulatory subunit 6 isoform X1 [K03037]
Psmd7 (116070128): 26S proteasome non-ATPase regulatory subunit 7 isoform X1 [K03038]
Psmd13 (116101375): 26S proteasome non-ATPase regulatory subunit 13 [K03039]
Psmc2 (116097517): 26S proteasome regulatory subunit 7 [K03061]
Psmc1 (116079645): 26S proteasome regulatory subunit 4 [K03062]
Psmc4 (116101900): 26S proteasome regulatory subunit 6B [K03063]
Psmc6 (116084504): 26S proteasome regulatory subunit 10B [K03064]
Psmc3 (116090454): 26S proteasome regulatory subunit 6A [K03065]
Psmc5 (116076748): 26S proteasome regulatory subunit 8 [K03066]
Lrp6 (116099693): low-density lipoprotein receptor-related protein 6 [K03068]
Lrp5 (116103296): low-density lipoprotein receptor-related protein 5 [K03068]
116100551: frequently rearranged in advanced T-cell lymphomas 1 [K03069]
Frat1 (116103835): proto-oncogene FRAT1 [K03069]
Gsk3b (116085894): glycogen synthase kinase-3 beta isoform X1 [K03083; EC 2.7.11.26]
Frat2 (116103836): GSK-3-binding protein FRAT2 [K03096]
Csnk2a2 (116069938): casein kinase II subunit alpha' isoform X1 [K03097; EC 2.7.11.1]
Csnk2a1 (116091160): casein kinase II subunit alpha [K03097; EC 2.7.11.1]
Csnk2b (116074950): casein kinase II subunit beta isoform X1 [K03115]
Tnf (116074547): tumor necrosis factor isoform X1 [K03156]
Tnfrsf1a (116099614): tumor necrosis factor receptor superfamily member 1A [K03158]
Traf2 (116089826): TNF receptor-associated factor 2 [K03173; EC 2.3.2.27]
Uba1 (116073401): ubiquitin-like modifier-activating enzyme 1 [K03178; EC 6.2.1.45]
Wnt1 (116082044): proto-oncogene Wnt-1 [K03209]
Eif2s1 (116080060): eukaryotic translation initiation factor 2 subunit 1 [K03237]
Cat (116090569): catalase [K03781; EC 1.11.1.6]
Capn2 (116068107): calpain-2 catalytic subunit [K03853; EC 3.4.22.53]
ND1 (34682989): NADH dehydrogenase subunit 1 [K03878; EC 7.1.1.2]
ND2 (34682993): NADH dehydrogenase subunit 2 [K03879; EC 7.1.1.2]
ND3 (34683008): NADH dehydrogenase subunit 3 [K03880; EC 7.1.1.2]
ND4 (34683011): NADH dehydrogenase subunit 4 [K03881; EC 7.1.1.2]
ND4L (34683010): NADH dehydrogenase subunit 4L [K03882; EC 7.1.1.2]
ND5 (34683015): NADH dehydrogenase subunit 5 [K03883; EC 7.1.1.2]
ND6 (34683016): NADH dehydrogenase subunit 6 [K03884; EC 7.1.1.2]
Ndufs1 (116089452): NADH-ubiquinone oxidoreductase 75 kDa subunit, mitochondrial [K03934; EC 7.1.1.2]
Ndufs2 (116103359): NADH dehydrogenase [ubiquinone] iron-sulfur protein 2, mitochondrial [K03935; EC 7.1.1.2]
Ndufs3 (116090451): NADH dehydrogenase [ubiquinone] iron-sulfur protein 3, mitochondrial [K03936; EC 7.1.1.2]
Ndufs4 (116083700): NADH dehydrogenase [ubiquinone] iron-sulfur protein 4, mitochondrial [K03937]
Ndufs5 (116096591): NADH dehydrogenase [ubiquinone] iron-sulfur protein 5 [K03938]
Ndufs6 (116083218): NADH dehydrogenase [ubiquinone] iron-sulfur protein 6, mitochondrial [K03939]
Ndufs7 (116075723): NADH dehydrogenase [ubiquinone] iron-sulfur protein 7, mitochondrial [K03940; EC 7.1.1.2]
Ndufs8 (116103302): NADH dehydrogenase [ubiquinone] iron-sulfur protein 8, mitochondrial [K03941; EC 7.1.1.2]
Ndufv1 (116103309): NADH dehydrogenase [ubiquinone] flavoprotein 1, mitochondrial [K03942; EC 7.1.1.2]
Ndufv2 (116088857): NADH dehydrogenase [ubiquinone] flavoprotein 2, mitochondrial [K03943; EC 7.1.1.2]
Ndufv3 (116075130): NADH dehydrogenase [ubiquinone] flavoprotein 3, mitochondrial isoform X1 [K03944]
Ndufa1 (116077484): NADH dehydrogenase [ubiquinone] 1 alpha subcomplex subunit 1 [K03945]
Ndufa2 (116087026): NADH dehydrogenase [ubiquinone] 1 alpha subcomplex subunit 2 [K03946]
Ndufa3 (116101528): NADH dehydrogenase [ubiquinone] 1 alpha subcomplex subunit 3 [K03947]
Coxfa4l2 (116076179): NADH dehydrogenase [ubiquinone] 1 alpha subcomplex subunit 4-like 2 [K03948]
Coxfa4 (116098581): cytochrome c oxidase subunit NDUFA4 [K03948]
